Axon guidance - Monodelphis domestica (gray short-tailed opossum)
KEGG pathway mdo04360
Organism: Monodelphis domestica (gray short-tailed opossum) (Eukaryotes > Animals > Mammals > Didelphimorphia)
Genes are placed on KEGG's reference pathway by orthology. The organism may not use every step.
Class: Organismal Systems > Development and regeneration

Axon guidance represents a key stage in the formation of neuronal network. Axons are guided by a variety of guidance factors, such as netrins, ephrins, Slits, and semaphorins. These guidance cues are read by growth cone receptors, and signal transduction pathways downstream of these receptors converge onto the Rho GTPases to elicit changes in cytoskeletal organization that determine which way the growth cone will turn.

## Interactions and regulation (reference wiring, genes placed by orthology)
* NTNG1 binds LRRC4C.
* NTN1 activates DCC and the complex of DCC + UNC5A group (UNC5A, UNC5C, UNC5B, UNC5D).
* DCC activates PLCG1/PLCG2.
* DCC activates PTK2 by phosphorylation.
* DCC binds NCK1/NCK2.
* NCK1/NCK2 binds PAK1 group (PAK1, PAK2, PAK3, PAK4, PAK5, PAK6).
* PTK2 activates FYN and SRC.
* SRC activates RAC1/RAC2/RAC3 and CDC42/100009767 [CDC42].
* CDC42/100009767 [CDC42] activates PAK1 group and ABLIM3/ABLIM1/ABLIM2.
* RAC1/RAC2/RAC3 activates PAK1 group and ABLIM3/ABLIM1/ABLIM2.
* FYN activates RAC1/RAC2/RAC3 and CDC42/100009767 [CDC42].
* FYN inhibits RHOA.
* RHOA activates ROCK1/ROCK2.
* PLCG1/PLCG2 indirectly activates Calcium cation.
* Calcium cation activates PPP3CA group (PPP3CA, PPP3CB, PPP3CC, PPP3R1).
* PPP3CA group activates NFATC2/NFATC3/NFATC4 by dephosphorylation.
* NTNG2 binds LRRC4.
* RGMA activates NEO1.
* RGMA inhibits LRIG2.
* NEO1 activates PTK2.
* NEO1 binds ARHGEF12.
* PTK2 indirectly activates RHOA.
* ROCK1/ROCK2 activates MYL5 group (MYL5, MYL9, MYL12B, 100012236 [MYL12]) by phosphorylation.
* LRIG2 binds NEO1.
* PTK2 activates DCC and UNC5A group by phosphorylation.
* UNC5A group binds PTPN11/100023824 [PTPN11].
* SRC activates DCC and UNC5A group by phosphorylation.
* EFNA5 group (EFNA5, EFNA1, EFNA4, EFNA2, EFNA3) activates RASA1, FYN and EPHA1 group (EPHA1, EPHA2, EPHA3, EPHA4, EPHA5, EPHA6, EPHA7, EPHA8).
* EPHA1 group activates ABL1, RASA1 and NGEF.
* NGEF activates RHOA.
* NGEF inhibits RAC1/RAC2/RAC3 and CDC42/100009767 [CDC42].
* RASA1 inhibits HRAS group (HRAS, KRAS, NRAS, 100022523 [NRAS]).
* HRAS group indirectly activates MAPK1/MAPK3.
* ABL1 activates ENAH.
* EFNB2/EFNB1/EFNB3 activates NCK2 and EPHB1 group (EPHB1, EPHB2, EPHB3, EPHB4, EPHB6).
* EFNB2/EFNB1/EFNB3 binds RGS3.
* RGS3 inhibits GNAI1/GNAI3/GNAI2.
* NCK2 activates PTK2.
* EPHB1 group activates ABL1, RASA1 and NGEF.
* CXCL12 activates CXCR4.
* CXCR4 activates GNAI1/GNAI3/GNAI2.
* SLIT1 activates ROBO2 and ROBO1.
* ROBO1 activates SRGAP2/SRGAP3 and the complex of NCK2 + PAK1 group.
* The complex of NCK2 + PAK1 group activates RAC1/RAC2/RAC3.
* SRGAP2/SRGAP3 inhibits CDC42/100009767 [CDC42].
* ROBO2 activates SRGAP2/SRGAP3 and the complex of NCK2 + PAK1 group.
* SLIT2 activates ROBO2 and ROBO1.
* ROBO3 inhibits ROBO1.
* ABL1 activates ENAH, ROBO2 and ROBO1 by phosphorylation.
* PAK1 group binds NCK2.
* SEMA3C group (SEMA3C, SEMA3B, SEMA3A, SEMA3G, SEMA3E, SEMA3F, SEMA3D) activates NRP1.
* L1CAM activates NRP1.
* FES activates PLXNA4 group (PLXNA4, PLXNA3, PLXNA2, PLXNA1) and the complex of DPYSL2 + DPYSL5 by phosphorylation.
* PLXNA4 group activates RAC1/RAC2/RAC3.
* PLXNA4 group binds NRP1.
* PAK1 group activates LIMK1/LIMK2 by phosphorylation.
* LIMK1/LIMK2 inhibits CFL2 by phosphorylation.
* FYN activates PLXNA4 group and CDK5 by phosphorylation.
* CDK5 activates DPYSL2 by phosphorylation.
* RHOD binds PLXNA4 group.
* DPYSL5 binds DPYSL2.
* GSK3B activates DPYSL2 by phosphorylation.
* SEMA4D group (SEMA4D, SEMA4F, SEMA4A, SEMA4C, SEMA4B, SEMA4G, 103099055 [SEMA4]) activates PLXNB2/PLXNB3/PLXNB1.
* PLXNB2/PLXNB3/PLXNB1 inhibits RAC1/RAC2/RAC3 and RRAS.
* PLXNB2/PLXNB3/PLXNB1 binds MET and ARHGEF12.
* RRAS activates RHOA.
* RHOA indirectly activates RAF1.
* ARHGEF12 activates RHOA.
* SEMA7A activates PLXNC1 and ITGB1.
* ITGB1 indirectly activates PTK2.
* PTK2 indirectly activates MAPK1/MAPK3.
* SHH activates PTCH1 and BOC.
* PTCH1 activates SMO.
* SMO activates PRKCA.
* SMO indirectly activates Calcium cation.
* Calcium cation activates PRKCA.
* PRKCA activates ILK by phosphorylation.
* BOC activates SMO.
* SMO indirectly activates FYN/SRC by phosphorylation.
* WNT5A/WNT5B activates FZD3 and RYK.
* RYK indirectly activates Calcium cation.
* Calcium cation activates CAMK2D group (CAMK2D, CAMK2G, CAMK2B, CAMK2A).
* FZD3 indirectly activates Calcium cation.
* WNT4 activates FZD3.
* FZD3 indirectly activates PIK3CA group (PIK3CA, PIK3CB, PIK3CD, PIK3R1, PIK3R2, PIK3R3).
* PIK3CA group indirectly activates PDPK1.
* PDPK1 indirectly activates the complex of PRKCZ group (PRKCZ, 100020001 [PRKCZ], 100020306 [PRKCZ], 103103873 [PRKCZ], 100617582 [PRKCZ]) + PARD6B/PARD6A/PARD6G + PARD3.
* The complex of PRKCZ group + PARD6B/PARD6A/PARD6G + PARD3 inhibits GSK3B by phosphorylation.
* The complex of BMP7 + GDF7 activates the complex of BMPR1B + BMPR2.
* The complex of BMPR1B + BMPR2 activates LIMK1.
* LIMK1 inhibits CFL2 by phosphorylation.
* TRPC1 group (TRPC1, TRPC3, TRPC4, TRPC5, TRPC6) activates BMPR2.
* PPP3CA group activates SSH2/SSH1.
* SSH2/SSH1 activates CFL2 by dephosphorylation.
* PARD3 binds the complex of PRKCZ group + PARD6B/PARD6A/PARD6G.

## Genes
* NTNG1 (100029835): netrin G1 [K07522]
* NTNG2 (100016933): netrin G2 [K16359]
* LRRC4C (100010532): leucine rich repeat containing 4C [K07523]
* LRRC4 (100014576): leucine rich repeat containing 4 [K16351]
* NTN1 (100012400): netrin 1 [K06843]
* NTN3 (100017066): netrin 3 [K06844]
* NTN4 (100012454): netrin 4 [K06845]
* 100026375: netrin-4-like [K06845]
* DCC (100010164): DCC netrin 1 receptor [K06765]
* PLCG1 (100032696): phospholipase [K01116; EC 3.1.4.11]
* PLCG2 (100027579): phospholipase [K05859; EC 3.1.4.11]
* TRPC1 (100019524): transient receptor potential cation channel subfamily C member 1 [K04964]
* TRPC3 (100016978): transient receptor potential cation channel subfamily C member 3 [K04966]
* TRPC4 (100021320): transient receptor potential cation channel subfamily C member 4 [K04967]
* TRPC5 (100011748): short transient receptor potential channel 5 [K04968]
* TRPC6 (100011660): transient receptor potential cation channel subfamily [K04969]
* PPP3CA (100014900): protein phosphatase 3 catalytic subunit alpha [K04348; EC 3.1.3.16]
* PPP3CB (100011077): protein phosphatase 3 catalytic subunit beta [K04348; EC 3.1.3.16]
* PPP3CC (100033104): protein phosphatase 3 catalytic subunit gamma [K04348; EC 3.1.3.16]
* PPP3R1 (100033302): protein phosphatase 3 regulatory subunit B, alpha [K06268]
* NFATC2 (100028435): nuclear factor of activated T-cells 2 [K17332]
* NFATC3 (100021991): nuclear factor of activated T-cells 3 [K17333]
* NFATC4 (100025432): nuclear factor of activated T-cells 4 [K17334]
* PTK2 (100027188): protein tyrosine kinase 2 [K05725; EC 2.7.10.2]
* FYN (100022459): FYN proto-oncogene, Src family tyrosine kinase [K05703; EC 2.7.10.2]
* SRC (100029391): SRC proto-oncogene, non-receptor tyrosine kinase [K05704; EC 2.7.10.2]
* RAC1 (100026992): ras-related C3 botulinum toxin substrate 1 (rho family, small GTP binding protein Rac1) [K04392]
* RAC2 (100017517): ras-related C3 botulinum toxin substrate 2 (rho family, small GTP binding protein Rac2) [K07860]
* RAC3 (100029873): ras-related C3 botulinum toxin substrate 3 (rho family, small GTP binding protein Rac3) [K07861]
* CDC42 (100023099): cell division cycle 42 [K04393]
* 100009767: cell division control protein 42 homolog [K04393]
* ABLIM3 (100031522): actin binding LIM protein family member 3 [K07520]
* ABLIM1 (100027260): actin binding LIM protein 1 [K07520]
* ABLIM2 (100019719): actin binding LIM protein family member 2 [K07520]
* NCK1 (100016740): NCK adaptor protein 1 [K07365]
* PAK1 (100018336): p21 (RAC1) activated kinase 1 [K04409; EC 2.7.11.1]
* PAK2 (100015796): p21 (RAC1) activated kinase 2 [K04410; EC 2.7.11.1]
* PAK3 (100012727): p21 (RAC1) activated kinase 3 [K05733; EC 2.7.11.1]
* PAK4 (100013977): p21 (RAC1) activated kinase 4 [K05734; EC 2.7.11.1]
* PAK5 (100033279): p21 (RAC1) activated kinase 5 [K05736; EC 2.7.11.1]
* PAK6 (100619824): p21 (RAC1) activated kinase 6 [K05735; EC 2.7.11.1]
* RHOA (100021110): ras homolog family member [K04513]
* ROCK1 (100618269): Rho associated coiled-coil containing protein kinase 1 [K04514; EC 2.7.11.39]
* ROCK2 (100032706): Rho associated coiled-coil containing protein kinase 2 [K17388; EC 2.7.11.39]
* UNC5A (100031788): unc-5 netrin receptor A [K07521]
* UNC5C (100016333): unc-5 netrin receptor C [K07521]
* UNC5B (100617640): unc-5 netrin receptor B [K07521]
* UNC5D (103095363): unc-5 netrin receptor D [K07521]
* PTPN11 (100028991): protein tyrosine phosphatase, non-receptor type 11 [K07293; EC 3.1.3.48]
* 100023824: tyrosine-protein phosphatase non-receptor type 11-like [K07293; EC 3.1.3.48]
* RGMA (100018575): repulsive guidance molecule family member a [K23096]
* NEO1 (100029182): neogenin 1 [K06766]
* MYL5 (100027358): myosin light chain 5 [K12753]
* MYL9 (100028971): myosin light chain 9 [K12755]
* 100012236: myosin regulatory light polypeptide 9 [K12757]
* MYL12B (100012278): myosin light chain 12B [K12757]
* ARHGEF12 (100030904): Rho guanine nucleotide exchange factor 12 [K07532]
* LRIG2 (100033154): leucine rich repeats and immunoglobulin like domains 2 [K24609]
* EFNA5 (100015707): ephrin A5 [K05462]
* EFNA1 (100016521): ephrin A1 [K05462]
* EFNA4 (100021625): ephrin A4 [K05462]
* EFNA2 (100021250): ephrin A2 [K05462]
* EFNA3 (100617157): ephrin A3 [K05462]
* EFNB2 (100018256): ephrin B2 [K05463]
* EFNB1 (100014767): ephrin B1 [K05463]
* EFNB3 (100014241): ephrin B3 [K05463]
* EPHA1 (100011941): EPH receptor A1 [K05102; EC 2.7.10.1]
* EPHA2 (100619759): EPH receptor A2 [K05103; EC 2.7.10.1]
* EPHA3 (100030762): EPH receptor A3 [K05104; EC 2.7.10.1]
* EPHA4 (100016017): EPH receptor A4 [K05105; EC 2.7.10.1]
* EPHA5 (100013655): EPH receptor A5 [K05106; EC 2.7.10.1]
* EPHA6 (100031107): EPH receptor A6 [K05107; EC 2.7.10.1]
* EPHA7 (100020059): EPH receptor A7 [K05108; EC 2.7.10.1]
* EPHA8 (100025548): EPH receptor A8 [K05109; EC 2.7.10.1]
* EPHB1 (100023496): EPH receptor B1 [K05110; EC 2.7.10.1]
* EPHB2 (100025347): EPH receptor B2 [K05111; EC 2.7.10.1]
* EPHB3 (100026421): EPH receptor B3 [K05112; EC 2.7.10.1]
* EPHB4 (100017247): EPH receptor B4 [K05113; EC 2.7.10.1]
* EPHB6 (100010976): EPH receptor B6 [K05114; EC 2.7.10.1]
* ABL1 (100619549): ABL proto-oncogene 1, non-receptor tyrosine kinase [K06619; EC 2.7.10.2]
* ENAH (100025688): enabled homolog (Drosophila) [K05746]
* RASA1 (100013724): RAS p21 protein activator 1 [K04352]
* NGEF (100618016): neuronal guanine nucleotide exchange factor [K07525]
* HRAS (100032921): HRas proto-oncogene, GTPase [K02833]
* KRAS (554186): KRAS proto-oncogene, GTPase [K07827]
* NRAS (554197): neuroblastoma RAS viral oncogene homolog [K07828]
* 100022523: GTPase NRas-like [K07828]
* MAPK1 (100028096): mitogen-activated protein kinase 1 [K04371; EC 2.7.11.24]
* MAPK3 (100012916): mitogen-activated protein kinase 3 [K04371; EC 2.7.11.24]
* NCK2 (100014693): NCK adaptor protein 2 [K07365, K19862]
* RGS3 (100009962): regulator of G-protein signaling 3 [K07524]
* CXCL12 (100016207): C-X-C motif chemokine ligand 12 [K10031]
* CXCR4 (100016627): C-X-C motif chemokine receptor 4 [K04189]
* GNAI1 (100013052): G protein subunit alpha i1 [K04630]
* GNAI3 (100030095): G protein subunit alpha i3 [K04630]
* GNAI2 (100032986): G protein subunit alpha i2 [K04630]
* SLIT1 (100022289): slit guidance ligand 1 [K06838]
* SLIT2 (100014153): slit guidance ligand 2 [K06839]
* SLIT3 (100030923): slit guidance ligand 3 [K06850]
* ROBO1 (100027473): roundabout guidance receptor 1 [K06753]
* ROBO2 (100027033): roundabout guidance receptor 2 [K06754]
* ROBO3 (100018058): roundabout guidance receptor 3 [K06755]
* SRGAP2 (100014680): SLIT-ROBO Rho GTPase activating protein 2 [K07526]
* SRGAP3 (100013832): SLIT-ROBO Rho GTPase activating protein 3 [K07526]
* SEMA3C (100016246): semaphorin 3C [K06840]
* SEMA3B (100028520): semaphorin 3B [K06840]
* SEMA3A (100015699): semaphorin 3A [K06840]
* SEMA3G (100030950): semaphorin 3G [K06840]
* SEMA3E (100015783): semaphorin 3E [K06840]
* SEMA3F (100028447): semaphorin 3F [K06840]
* SEMA3D (100619239): semaphorin 3D [K06840]
* PLXNA4 (100016101): plexin A4 [K06820]
* PLXNA3 (100022530): plexin A3 [K06820]
* PLXNA2 (100021280): plexin A2 [K06820]
* PLXNA1 (103097041): plexin A1 [K06820]
* NRP1 (100018257): neuropilin 1 [K06724]
* L1CAM (100028028): L1 cell adhesion molecule [K06550]
* LIMK1 (100029925): LIM domain kinase 1 [K05743; EC 2.7.11.1]
* LIMK2 (100028612): LIM domain kinase 2 [K05744; EC 2.7.11.1]
* CFL2 (100010809): cofilin 2 [K05765]
* RHOD (100029325): ras homolog family member D [K07530]
* FES (100617717): FES proto-oncogene, tyrosine kinase [K07527; EC 2.7.10.2]
* DPYSL5 (100030914): dihydropyrimidinase like 5 [K07529]
* DPYSL2 (100017919): dihydropyrimidinase like 2 [K07528]
* CDK5 (100015241): cyclin dependent kinase 5 [K02090; EC 2.7.11.22]
* GSK3B (100012447): glycogen synthase kinase 3 beta [K03083; EC 2.7.11.26]
* SEMA4D (100024325): semaphorin 4D [K06521]
* SEMA4F (100025808): ssemaphorin 4F [K06521]
* SEMA4A (100022846): semaphorin 4A [K06521]
* SEMA4C (100030398): semaphorin 4C [K06521]
* SEMA4B (100015076): semaphorin 4B [K06521]
* SEMA4G (100029838): semaphorin 4G [K06521]
* 103099055: semaphorin-4D-like [K06521]
* SEMA5A (100018753): semaphorin 5A [K06841]
* SEMA5B (100013961): semaphorin 5B [K06841]
* SEMA6D (100030995): semaphorin 6D [K06842]
* SEMA6C (100015272): semaphorin 6C [K06842]
* SEMA6A (100014958): semaphorin 6A [K06842]
* SEMA6B (100023241): semaphorin 6B [K06842]
* PLXNB2 (100011009): plexin B2 [K06821]
* PLXNB3 (100027947): plexin B3 [K06821]
* PLXNB1 (100023271): plexin B1 [K06821]
* MET (100013788): MET proto-oncogene, receptor tyrosine kinase [K05099; EC 2.7.10.1]
* RAF1 (100015410): Raf-1 proto-oncogene, serine/threonine kinase [K04366; EC 2.7.11.1]
* RRAS (100030293): related RAS viral (r-ras) oncogene homolog [K07829]
* SEMA7A (100029727): semaphorin 7A (John Milton Hagen blood group) [K06529]
* PLXNC1 (100016201): plexin C1 [K06572]
* ITGB1 (100018342): integrin subunit beta 1 [K05719]
* SHH (100016531): sonic hedgehog [K11988]
* PTCH1 (100014019): patched 1 [K06225]
* SMO (100015195): smoothened, frizzled class receptor [K06226]
* PRKCA (100024674): protein kinase [K02677; EC 2.7.11.13]
* ILK (100023322): integrin linked kinase [K06272; EC 2.7.11.1]
* BOC (100617478): BOC cell adhesion associated, oncogene regulated [K20020]
* WNT5A (100012859): Wnt family member 5A [K00444]
* WNT5B (100021212): Wnt family member 5B [K00444]
* FZD3 (100030835): frizzled class receptor 3 [K02329]
* RYK (100022968): receptor-like tyrosine kinase [K05128; EC 2.7.10.1]
* CAMK2D (100011784): calcium/calmodulin dependent protein kinase II delta [K04515; EC 2.7.11.17]
* CAMK2G (100010898): calcium/calmodulin dependent protein kinase II gamma [K04515; EC 2.7.11.17]
* CAMK2B (100024521): calcium/calmodulin dependent protein kinase II beta [K04515; EC 2.7.11.17]
* CAMK2A (100028973): calcium/calmodulin dependent protein kinase II alpha [K04515; EC 2.7.11.17]
* WNT4 (100026048): Wnt family member 4 [K00408]
* PIK3CA (100010412): phosphatidylinositol-4,5-bisphosphate 3-kinase catalytic subunit alpha [K00922; EC 2.7.1.153]
* PIK3CB (100017332): phosphatidylinositol-4,5-bisphosphate 3-kinase catalytic subunit beta [K00922; EC 2.7.1.153]
* PIK3CD (100024769): phosphatidylinositol-4,5-bisphosphate 3-kinase catalytic subunit delta [K00922; EC 2.7.1.153]
* PIK3R1 (100019317): phosphoinositide-3-kinase regulatory subunit 1 [K02649]
* PIK3R2 (100032726): phosphoinositide-3-kinase regulatory subunit 2 [K02649]
* PIK3R3 (100616957): phosphoinositide-3-kinase regulatory subunit 3 [K02649]
* PDPK1 (100018830): 3-phosphoinositide-dependent protein kinase 1 [K06276; EC 2.7.11.1]
* PARD3 (100022889): par-3 family cell polarity regulator [K04237]
* 100020001: protein kinase [K18952; EC 2.7.11.13]
* PRKCZ (100030202): protein kinase [K18952; EC 2.7.11.13]
* 100020306: protein kinase [K18952; EC 2.7.11.13]
* 103103873: mucin-16-like [K18952; EC 2.7.11.13]
* 100617582: protein kinase [K18952; EC 2.7.11.13]
* PARD6B (100022922): par-6 family cell polarity regulator beta [K06093]
* PARD6A (100021195): par-6 family cell polarity regulator alpha [K06093]
* PARD6G (100017248): par-6 family cell polarity regulator gamma [K06093]
* SSH2 (100011140): slingshot protein phosphatase 2 [K05766; EC 3.1.3.16, 3.1.3.48]
* SSH1 (100024747): slingshot protein phosphatase 1 [K05766; EC 3.1.3.16, 3.1.3.48]
* BMP7 (100027751): bone morphogenetic protein 7 [K16621]
* GDF7 (100016948): growth differentiation factor 7 [K20013]
* BMPR2 (100018765): bone morphogenetic protein receptor type 2 [K04671; EC 2.7.11.30]
* BMPR1B (100016370): bone morphogenetic protein receptor type 1B [K13578; EC 2.7.11.30]

## Compounds on the reference map, across all species
Calcium cation

## Related pathways
* MAPK signaling pathway; Cytokine-cytokine receptor interaction; Wnt signaling pathway; Regulation of actin cytoskeleton
